3',5'-cyclic AMP degradation in Ibidorhyncha struthersii

Class: Purine metabolism. Proteins placed by automatic annotation (unreviewed entries).

Sub-pathway: AMP from 3',5'-cyclic AMP
Step 1 of 1: 3',5'-cyclic-AMP phosphodiesterase (EC 3.1.4.53). Genes: Pde4d_0 (IBISTR_R14094, A0A7K7TRH2)
  3',5'-cyclic AMP + H2O = AMP + H(+) [RHEA:25277]
